FAD biosynthesis in Methyloradius palustris

Class: Cofactor biosynthesis. Proteins placed by automatic annotation (unreviewed entries).

Sub-pathway: FAD from FMN
Step 1 of 1: FAD synthase (EC 2.7.7.2); riboflavin kinase (EC 2.7.1.26). Genes: ZMTM_20820 (A0A8D5G4I2)
  FMN + ATP + H(+) = FAD + diphosphate [RHEA:17237]
  riboflavin + ATP = FMN + ADP + H(+) [RHEA:14357]
